# Bacterial secretion system - Agromyces soli
KEGG pathway asoi03070
Organism: Agromyces soli (Prokaryotes > Bacteria > Actinomycetota > Agromyces)
Genes are placed on KEGG's reference pathway by orthology. The organism may not use every step.
Class: Environmental Information Processing > Membrane transport

Genes:
secD (MTP13_13425): protein translocase subunit SecD [K03072]
secF (MTP13_13430): protein translocase subunit SecF [K03074]
secE (MTP13_01710): preprotein translocase subunit SecE [K03073]
secG (MTP13_13765): preprotein translocase subunit SecG [K03075]
secY (MTP13_09395): preprotein translocase subunit SecY [K03076]
yajC (MTP13_13420): preprotein translocase subunit YajC [K03210]
yidC (MTP13_04680): membrane protein insertase YidC [K03217]
yidC (MTP13_09040): membrane protein insertase YidC [K03217]
secA (MTP13_17005): preprotein translocase subunit SecA [K03070; EC 7.4.2.8]
ftsY (MTP13_12770): signal recognition particle-docking protein FtsY [K03110]
ffh (MTP13_12780): signal recognition particle protein [K03106; EC 3.6.5.4]
tatA (MTP13_14245): twin-arginine translocase TatA/TatE family subunit [K03116]
MTP13_11465: twin-arginine translocase TatA/TatE family subunit [K03117]
tatC (MTP13_14250): twin-arginine translocase subunit TatC [K03118]
